Protein modification > ADP-ribosylation
Gossypium hirsutum, MapMan bin assignment (PLAZA 5.0)

Identifier: 18.5
Parent bin: Protein modification
Child terms with annotated genes: Protein modification > ADP-ribosylation > protein ADP-ribosyltransferase (PARP) (9); Protein modification > ADP-ribosylation > poly(ADP-ribose) glycohydrolase (PARG) (3)

Protein modification > ADP-ribosylation > protein ADP-ribosyltransferase (PARP) (9):
- Gohir.A04G021901
- Gohir.A04G021951
- Gohir.A05G081400
- Gohir.A11G114000
- Gohir.A11G129066
- Gohir.A11G129132
- Gohir.D05G084400
- Gohir.D11G119100
- Gohir.D11G134900

Protein modification > ADP-ribosylation > poly(ADP-ribose) glycohydrolase (PARG) (3):
- Gohir.A01G231600
- Gohir.D01G221700
- Gohir.D04G099801
